A KEGG organism pathway
Organism: Pontivivens ytuae (Prokaryotes > Bacteria > Alphaproteobacteria > Pontivivens)
Projected from a reference pathway through KEGG orthologs, so not all of it need apply to this organism.

## Reaction sequence 1
Step 1: L-Aspartate => 4-Phospho-L-aspartate. ATP + L-Aspartate <=> ADP + 4-Phospho-L-aspartate (R00480, EC 2.7.2.4). Catalysed by aspartate kinase: I0K15_06235.
Step 2: 4-Phospho-L-aspartate => L-Aspartate 4-semialdehyde. L-Aspartate 4-semialdehyde + Orthophosphate + NADP+ <=> 4-Phospho-L-aspartate + NADPH + H+ (R02291, EC 1.2.1.11). Catalysed by aspartate-semialdehyde dehydrogenase: I0K15_08020.
Step 3: L-Aspartate 4-semialdehyde => (2S,4S)-4-Hydroxy-2,3,4,5-tetrahydrodipicolinate. L-Aspartate 4-semialdehyde + Pyruvate <=> (2S,4S)-4-Hydroxy-2,3,4,5-tetrahydrodipicolinate + H2O (R10147, EC 4.3.3.7). Catalysed by 4-hydroxy-tetrahydrodipicolinate synthase: I0K15_12915.
Step 4: (2S,4S)-4-Hydroxy-2,3,4,5-tetrahydrodipicolinate => 2,3,4,5-Tetrahydrodipicolinate. 2,3,4,5-Tetrahydrodipicolinate + NAD+ + H2O <=> (2S,4S)-4-Hydroxy-2,3,4,5-tetrahydrodipicolinate + NADH + H+ (R04198, EC 1.17.1.8). Catalysed by 4-hydroxy-tetrahydrodipicolinate reductase: I0K15_12990. Alternatively: 2,3,4,5-Tetrahydrodipicolinate + NADP+ + H2O <=> (2S,4S)-4-Hydroxy-2,3,4,5-tetrahydrodipicolinate + NADPH + H+ (R04199, EC 1.17.1.8). Catalysed by 4-hydroxy-tetrahydrodipicolinate reductase: I0K15_12990.
Step 5: 2,3,4,5-Tetrahydrodipicolinate => N-Succinyl-2-L-amino-6-oxoheptanedioate. Succinyl-CoA + 2,3,4,5-Tetrahydrodipicolinate + H2O <=> CoA + N-Succinyl-2-L-amino-6-oxoheptanedioate (R04365, EC 2.3.1.117). Catalysed by 2,3,4,5-tetrahydropyridine-2,6-dicarboxylate N-succinyltransferase: dapD (I0K15_20145).
Step 6: N-Succinyl-2-L-amino-6-oxoheptanedioate <=> N-Succinyl-LL-2,6-diaminoheptanedioate. N-Succinyl-LL-2,6-diaminoheptanedioate + 2-Oxoglutarate <=> N-Succinyl-2-L-amino-6-oxoheptanedioate + L-Glutamate (R04475, EC 2.6.1.17). Catalysed by acetylornithine/N-succinyldiaminopimelate aminotransferase: I0K15_12670.
Step 7: N-Succinyl-LL-2,6-diaminoheptanedioate => LL-2,6-Diaminoheptanedioate. N-Succinyl-LL-2,6-diaminoheptanedioate + H2O <=> Succinate + LL-2,6-Diaminoheptanedioate (R02734, EC 3.5.1.18). Catalysed by succinyl-diaminopimelate desuccinylase: I0K15_10480, dapE (I0K15_20105).
Step 8: LL-2,6-Diaminoheptanedioate <=> meso-2,6-Diaminoheptanedioate (R02735, EC 5.1.1.7). Catalysed by diaminopimelate epimerase: I0K15_19065.
Step 9: meso-2,6-Diaminoheptanedioate => L-Lysine. meso-2,6-Diaminoheptanedioate <=> L-Lysine + CO2 (R00451, EC 4.1.1.20). Catalysed by diaminopimelate decarboxylase: lysA (I0K15_04665), I0K15_09925.

## Further reactions
- meso-2,6-Diaminoheptanedioate => UDP-N-acetylmuramoyl-L-alanyl-gamma-D-glutamyl-meso-2,6-diaminopimelate. ATP + UDP-N-acetylmuramoyl-L-alanyl-D-glutamate + meso-2,6-Diaminoheptanedioate <=> ADP + Orthophosphate + UDP-N-acetylmuramoyl-L-alanyl-gamma-D-glutamyl-meso-2,6-diaminopimelate (R02788, EC 6.3.2.13). Catalysed by UDP-N-acetylmuramoyl-L-alanyl-D-glutamate--2,6-diaminopimelate ligase: I0K15_14535.
- UDP-N-acetylmuramoyl-L-alanyl-gamma-D-glutamyl-meso-2,6-diaminopimelate => UDP-N-acetylmuramoyl-L-alanyl-D-glutamyl-6-carboxy-L-lysyl-D-alanyl-D-alanine. ATP + UDP-N-acetylmuramoyl-L-alanyl-gamma-D-glutamyl-meso-2,6-diaminopimelate + D-Alanyl-D-alanine <=> ADP + Orthophosphate + UDP-N-acetylmuramoyl-L-alanyl-D-glutamyl-6-carboxy-L-lysyl-D-alanyl-D-alanine (R04617, EC 6.3.2.10). Catalysed by UDP-N-acetylmuramoyl-tripeptide--D-alanyl-D-alanine ligase: murF (I0K15_14540).
- L-Homoserine <=> L-Aspartate 4-semialdehyde. L-Homoserine + NAD+ <=> L-Aspartate 4-semialdehyde + NADH + H+ (R01773, EC 1.1.1.3). Catalysed by homoserine dehydrogenase: I0K15_13935.
- L-Homoserine <=> L-Aspartate 4-semialdehyde. L-Homoserine + NADP+ <=> L-Aspartate 4-semialdehyde + NADPH + H+ (R01775, EC 1.1.1.3). Catalysed by homoserine dehydrogenase: I0K15_13935.

The pathway described above: Lysine biosynthesis - Pontivivens ytuae
KEGG pathway poz00300
Class: Metabolism > Amino acid metabolism

## Modules complete in this genome
- Lysine biosynthesis, succinyl-DAP pathway, aspartate => lysine (M00016)
